EMBL GEMs Thioclava atlantica 13D2W 2: Glycine, serine and threonine metabolism
Organism: Thioclava atlantica 13D2W 2
5 reactions and 4 genes.
The model file names no subsystems; reactions are grouped by the subsystem or pathway that their identifiers have in BiGG, VMH, KEGG or MetaCyc, so a group may be only a fragment of its pathway.

1. Betaine-aldehyde dehydrogenase, EC 1.2.1.8
   Betaine aldehyde + H2O + NAD+ -> Glycine betaine + 2 H+ + NADH  (cytosol)
   Genes: WP_038142929.1 or WP_038145001.1

2. Betaine-homocysteine S-methyltransferase, EC 2.1.1.5
   Glycine betaine + L-Homocysteine -> L-Methionine + N,N-Dimethylglycine  (cytosol)

3. DMGDH
   FAD + H2O + N,N-Dimethylglycine <-> FADH2 + Formaldehyde + Sarcosine  (cytosol)

4. Glycine-cleavage complex, EC 1.4.4.2
   Glycine + H+ + Lipoylprotein -> CO2 + S Aminomethyldihydrolipoylprotein  (cytosol)
   Genes: WP_038147605.1

5. SER AL, EC 4.3.1.19
   L-Serine -> H+ + Pyruvate + Ammonia  (cytosol)
   Genes: WP_038148928.1

Genes: WP_038142929.1, WP_038145001.1, WP_038147605.1, WP_038148928.1